MapMan bin: Photosynthesis > photophosphorylation > photosystem II > PS-II complex
Species: Durio zibethinus
Database: MapMan bin assignment (PLAZA 5.0)
Identifier: 1.1.1.2
Parent bin: Photosynthesis > photophosphorylation > photosystem II
Child terms with annotated genes: Photosynthesis > photophosphorylation > photosystem II > PS-II complex > reaction center complex (5); Photosynthesis > photophosphorylation > photosystem II > PS-II complex > component PsbTn (4); Photosynthesis > photophosphorylation > photosystem II > PS-II complex > component PsbW (3); Photosynthesis > photophosphorylation > photosystem II > PS-II complex > component PsbX (4); Photosynthesis > photophosphorylation > photosystem II > PS-II complex > component PsbY (3); Photosynthesis > photophosphorylation > photosystem II > PS-II complex > oxygen-evolving center (OEC) extrinsic components (5); Photosynthesis > photophosphorylation > photosystem II > PS-II complex > component PsbH (5); Photosynthesis > photophosphorylation > photosystem II > PS-II complex > component PsbR (1)

Photosynthesis > photophosphorylation > photosystem II > PS-II complex > reaction center complex (5):
- Duzib026G0003
- Duzib124G0006
- Duzib237G0002
- Duzib252G0006
- Duzib256G0004

Photosynthesis > photophosphorylation > photosystem II > PS-II complex > component PsbTn (4):
Duzib150G0004, Duzib168G1465, Duzib138G1697, Duzib133G0767

Photosynthesis > photophosphorylation > photosystem II > PS-II complex > component PsbW (3):
- Duzib138G0515
- Duzib211G0569
- Duzib211G0405

Photosynthesis > photophosphorylation > photosystem II > PS-II complex > component PsbX (4):
Duzib150G0054, Duzib150G1210, Duzib168G0620, Duzib187G0719

Photosynthesis > photophosphorylation > photosystem II > PS-II complex > component PsbY (3):
Duzib268G0224, Duzib248G1249, Duzib251G0883

Photosynthesis > photophosphorylation > photosystem II > PS-II complex > oxygen-evolving center (OEC) extrinsic components (5):
- Duzib187G0741
- Duzib147G1179
- Duzib192G0389
- Duzib235G0889
- Duzib264G1267

Photosynthesis > photophosphorylation > photosystem II > PS-II complex > component PsbH (5):
- Duzib026G0003
- Duzib124G0006
- Duzib237G0002
- Duzib252G0006
- Duzib256G0004

Photosynthesis > photophosphorylation > photosystem II > PS-II complex > component PsbR (1):
Duzib187G1376
